AGORA2 Dielma fastidiosa JC13: Valine, leucine, and isoleucine metabolism
Organism: Dielma fastidiosa JC13
9 reactions and 5 genes.

reaction | equation | compartment | EC | gene rule | PMID
ILETA: Isoleucine Transaminase | 2-Oxoglutarate + L-isoleucine <-> 3-methyl-2-oxopentanoate + L-glutamate | cytosol | 2.6.1.42 | DAHG_RS05870 | -
OIVD3: 2-oxoisovalerate dehydrogenase (acylating; 3-methyl-2-oxopentanoate) | 3-methyl-2-oxopentanoate + CoA + NAD+ -> 2-methylbutanoyl-CoA(4-) + CO2 + NADH | cytosol | 1.2.1.25 | - | -
LEUTA: Leucine Transaminase | 2-Oxoglutarate + L-leucine <-> 4-methyl-2-oxopentanoate + L-glutamate | cytosol | 2.6.1.42, 2.6.1.6, 2.6.1.67 | DAHG_RS05870 | -
OIVD1r: 2-oxoisovalerate dehydrogenase (acylating; 4-methyl-2-oxopentaoate) | 4-methyl-2-oxopentanoate + CoA + NAD+ <-> CO2 + Isovaleryl-CoA + NADH | cytosol | 1.2.1.25 | - | -
VALTA: Valine Transaminase | 2-Oxoglutarate + L-valine <-> 3-methyl-2-oxobutanoate + L-glutamate | cytosol | 2.6.1.42, 2.6.1.6 | DAHG_RS05870 | -
3MOBS: 3-methyl-2-oxobutanoate synthase | 3-Carboxy-3-hydroxy-4-methylpentanoate + CoA + H+ <-> 3-methyl-2-oxobutanoate + Acetyl-CoA + H2O | cytosol | 2.3.3.13, 4.1.3.12 | DAHG_RS05890 | -
IPMDr: 3-isopropylmalate dehydrogenase (EC 1.1.1.85) | 3-Carboxy-2-hydroxy-4-methylpentanoate + NAD+ <-> 3-Carboxy-4-methyl-2-oxopentanoate + H+ + NADH | cytosol | 1.1.1.85 | DAHG_RS05875 | -
IPPMIa: 3-isopropylmalate dehydratase | 3-Carboxy-2-hydroxy-4-methylpentanoate <-> 2-Isopropylmaleate + H2O | cytosol | 4.2.1.33 | DAHG_RS05880 or DAHG_RS05885 or (DAHG_RS05880 and DAHG_RS05885) | -
IPPMIb: 2-isopropylmalate hydratase | 2-Isopropylmaleate + H2O <-> 3-Carboxy-3-hydroxy-4-methylpentanoate | cytosol | 4.2.1.33 | DAHG_RS05880 or DAHG_RS05885 or (DAHG_RS05885 and DAHG_RS05880) | -